IMP biosynthesis via salvage pathway in Moraxella pluranimalium

Class: Purine metabolism. Proteins placed by automatic annotation (unreviewed entries).

Sub-pathway: IMP from hypoxanthine
Step 1 of 1: hypoxanthine phosphoribosyltransferase (EC 2.4.2.8). Genes: B0680_05970 (A0A1T0CMD5)
  IMP + diphosphate = hypoxanthine + 5-phospho-alpha-D-ribose 1-diphosphate [RHEA:17973]
  GMP + diphosphate = guanine + 5-phospho-alpha-D-ribose 1-diphosphate [RHEA:25424]
